16bestgem Fucus serratus MALE: L-ascorbate degradation III
Organism: Fucus serratus
3 reactions and 3 genes.

reaction | equation | compartment | EC | gene rule | PMID
L-Ascorbate:hydrogen-peroxide oxidoreductase | 2 L-ascorbate + hydrogen peroxide => L-ascorbate + dehydroascorbate + 2 H2O | cytosol | - | (F_serratus_M_contig100_111_1) or (F_serratus_M_contig171_4563_1) or (F_serratus_M_contig38_11962_1) or (F_serratus_M_contig171_4563_1 and F_serratus_M_contig100_111_1) | -
RXN-12869 | 2 dehydroascorbate + dioxygen => 2 cyclic-2,3-O-oxalyl-L-threonate | cytosol | - | - | -
RXN-12872 | cyclic-2,3-O-oxalyl-L-threonate => cyclic- 3,4-O-oxalyl-L-threonate | cytosol | - | - | -

Genes: F_serratus_M_contig100_111_1, F_serratus_M_contig171_4563_1, F_serratus_M_contig38_11962_1